Organism: Haloflavibacter putidus. Proteins placed by automatic annotation (unreviewed entries).

Sub-pathway: L-isoleucine from 2-oxobutanoate
Step 4 of 4: branched-chain-amino-acid transaminase (EC 2.6.1.42). Genes: FKR84_09725 (A0A507ZVW9)
  L-valine + 2-oxoglutarate = 3-methyl-2-oxobutanoate + L-glutamate [RHEA:24813]
  L-leucine + 2-oxoglutarate = 4-methyl-2-oxopentanoate + L-glutamate [RHEA:18321]
  L-isoleucine + 2-oxoglutarate = (S)-3-methyl-2-oxopentanoate + L-glutamate [RHEA:24801]

Pathway: L-isoleucine biosynthesis (amino-acid biosynthesis) in Haloflavibacter putidus.
